MapMan bin: RNA biosynthesis > organelle machinery > RNA polymerase activities > plastid-encoded RNA polymerase (PEP) complex > regulatory co-factor components > component TAC9
Species: Oryza sativa ssp. japonica
Database: MapMan bin assignment (PLAZA 5.0)
Identifier: 15.6.1.2.3.3
Parent bin: RNA biosynthesis > organelle machinery > RNA polymerase activities > plastid-encoded RNA polymerase (PEP) complex > regulatory co-factor components

Genes assigned to this bin (1):
- LOC4325759 (protein OSB2, chloroplastic)
